Solute transport > carrier-mediated transport > MFS-type transporter superfamily > SP-type sugar transporter activities > inositol transporter *(INT1/2/++)
Solanum tuberosum, MapMan bin assignment (Mercator4 v7, UniTato)

Identifier: 24.2.2.1.3
Parent bin: Solute transport > carrier-mediated transport > MFS-type transporter superfamily > SP-type sugar transporter activities

Genes assigned to this bin (4):
- Soltu.DM.06G028770
- Soltu.DM.08G007310
- Soltu.DM.11G000480
- Soltu.DM.12G001890
